EMBL GEMs Sulfobacillus thermosulfidooxidans DSM 9293: Valine, leucine and isoleucine degradation
Organism: Sulfobacillus thermosulfidooxidans DSM 9293
7 reactions and 6 genes.
The model file names no subsystems; reactions are grouped by the subsystem or pathway that their identifiers have in BiGG, VMH, KEGG or MetaCyc, so a group may be only a fragment of its pathway.

reaction | equation | compartment | EC | gene rule | PMID
3-hydroxyacyl-CoA dehydratase (3-hydroxyisobutyryl-CoA) (mitochondria) | H2O + 2-Methylprop-2-enoyl-CoA → (S)-3-Hydroxyisobutyryl-CoA | cytosol | 4.2.1.17 | - | -
2 Methylprop 2 enoyl CoA  2 Methylbut 2 enoyl CoA | H2O + Trans-2-Methylbut-2-enoyl-CoA ⇌ (S)-3-Hydroxy-2-methylbutyryl-CoA | cytosol | 4.2.1.17 | WP_020374936.1 | -
3 hydroxyacyl CoA dehydrogenase  2 Methylacetoacetyl CoA | NAD+ + (S)-3-Hydroxy-2-methylbutyryl-CoA ⇌ H+ + NADH + 2-Methyl-3-acetoacetyl-CoA | cytosol | 1.1.1.35 | - | -
2-Methylacetyl-CoA thiolase | CoA + 2-Methyl-3-acetoacetyl-CoA → Acetyl-CoA + Propanoyl-CoA | cytosol | 2.3.1.9 | WP_020375702.1 | -
2-oxoisovalerate dehydrogenase (acylating; 4-methyl-2-oxopentaoate) | 4-Methyl-2-oxopentanoate + CoA + NAD+ → CO2 + NADH + Isovaleryl-CoA | cytosol | 1.2.1.25 | WP_020374959.1 and WP_028961972.1 and WP_084660941.1 and WP_084661878.1 | -
2-oxoisovalerate dehydrogenase (acylating; 3-methyl-2-oxobutanoate) | 3-Methyl-2-oxobutanoate + CoA + NAD+ → CO2 + NADH + Isobutyryl-CoA | cytosol | 1.2.1.25 | WP_020374959.1 and WP_028961972.1 and WP_084660941.1 and WP_084661878.1 | -
2-oxoisovalerate dehydrogenase (acylating; 3-methyl-2-oxopentanoate) | (S)-3-Methyl-2-oxopentanoate + CoA + NAD+ → CO2 + NADH + 2-Methylbutanoyl-CoA | cytosol | 1.2.1.25 | WP_020374959.1 and WP_028961972.1 and WP_084660941.1 and WP_084661878.1 | -

Genes: WP_020374936.1, WP_020375702.1, WP_020374959.1, WP_028961972.1, WP_084660941.1, WP_084661878.1